Cell cycle organisation > mitosis and meiosis > meiotic recombination > meiotic crossover > FIGL1-FLIP meiotic crossover regulator complex > component FLIP
Panicum hallii, MapMan bin assignment (PLAZA 5.0)

Identifier: 13.3.5.5.5.2
Parent bin: Cell cycle organisation > mitosis and meiosis > meiotic recombination > meiotic crossover > FIGL1-FLIP meiotic crossover regulator complex

Genes assigned to this bin (1):
- Pahal.9G607700
